L-lysine degradation via saccharopine pathway in Flavobacterium crocinum

Class: Amino-acid degradation. Proteins placed by automatic annotation (unreviewed entries).

Sub-pathway: glutaryl-CoA from L-lysine
Step 6 of 6: dihydrolipoyllysine-residue succinyltransferase (EC 2.3.1.61). Genes: HYN56_06340 (A0A2S1YIL7)
  N(6)-[(R)-dihydrolipoyl]-L-lysyl-[protein] + succinyl-CoA = N(6)-[(R)-S(8)-succinyldihydrolipoyl]-L-lysyl-[protein] + CoA [RHEA:15213]
